NAD Metabolism in Albimonas pacifica CGMCC 1 11030
Subsystem of EMBL GEMs Albimonas pacifica CGMCC 1 11030, a genome-scale metabolic model of Albimonas pacifica CGMCC 1 11030. It holds 5 reactions and 4 genes.
The model file names no subsystems; reactions are grouped by the subsystem or pathway that their identifiers have in BiGG, VMH, KEGG or MetaCyc, so a group may be only a fragment of its pathway.

1. Nicotinate-mononucleotide adenylyltransferase, EC 6.3.5.1
   ATP + Deamino-NAD+ + L-Glutamine + H2O → AMP + L-Glutamate + H+ + Nicotinamide adenine dinucleotide + Diphosphate  (cytosol)
   Genes: WP_092862116.1

2. Nicotinamide ribonucleotide phosphohydrolase, EC 3.1.3.5
   H2O + NMN → Phosphate + N Ribosylnicotinamide C11H15N2O5  (cytosol)
   Genes: WP_092859528.1 or WP_092860312.1

3. Purine nucleoside phosphorylase, EC 2.4.2.1
   Phosphate + N Ribosylnicotinamide C11H15N2O5 ⇌ H+ + Nicotinamide + Alpha-D-Ribose 1-phosphate  (cytosol)
   Genes: WP_092862666.1

4. Nucleotide phosphatase, EC 2.4.2.1
   H+ + Nicotinate + Alpha-D-Ribose 1-phosphate → Phosphate + Nicotinate D-ribonucleoside  (cytosol)
   Genes: WP_092862666.1

5. Nicotinate D-ribonucleotide synthase (ATP), EC 2.7.1.173
   ATP + Nicotinate D-ribonucleoside → ADP + H+ + Nicotinate D-ribonucleotide  (cytosol)
   Genes: WP_092859528.1 or WP_092860312.1

Genes: WP_092862116.1, WP_092859528.1, WP_092860312.1, WP_092862666.1